Alternate Carbon Metabolism in Mycoplasma molare ATCC 27746
Subsystem of EMBL GEMs Mycoplasma molare ATCC 27746, a genome-scale metabolic model of Mycoplasma molare ATCC 27746. It holds 34 reactions and 15 genes.
The model file names no subsystems; reactions are grouped by the subsystem or pathway that their identifiers have in BiGG, VMH, KEGG or MetaCyc, so a group may be only a fragment of its pathway.

reaction | equation | compartment | EC | gene rule | PMID
AMANK: N-acetyl-D-mannosamine kinase | N-Acetyl-D-mannosamine + ATP => N-Acetyl-D-mannosamine 6-phosphate + ADP + H+ | cytosol | 2.7.1.60 | WP_027123102.1 | -
AMANAPEr: N-acetylmannosamine 6-phosphate epimerase | N-Acetyl-D-mannosamine 6-phosphate <=> N-Acetyl-D-glucosamine 6-phosphate | cytosol | 5.1.3.9 | - | -
FAO4: Fatty acid oxidation (Butanoyl-CoA ) | Butanoyl-CoA + FAD + H2O + NAD+ => Acetoacetyl-CoA + FADH2 + H+ + NADH | cytosol | - | - | -
FRUK: Fructose-1-phosphate kinase | ATP + D-Fructose 1-phosphate => ADP + D-Fructose 1,6-bisphosphate + H+ | cytosol | 2.7.1.56 | WP_027123472.1 | -
GLTPD: Galactitol-1-phosphate dehydrogenase | Galactitol 1-phosphate + NAD+ <=> H+ + NADH + D-Tagatose 6-phosphate | cytosol | 1.1.1.251, 1.1.1. | - | -
PFK_2: Phosphofructokinase | ATP + D-Tagatose 6-phosphate => ADP + H+ + D-Tagatose 1,6-biphosphate | cytosol | 2.7.1.56 | WP_036450282.1 | -
TGBPA: Tagatose-bisphosphate aldolase | D-Tagatose 1,6-biphosphate <=> Dihydroxyacetone phosphate + Glyceraldehyde 3-phosphate | cytosol | 4.1.2.40 | - | -
G3PD2: Glycerol-3-phosphate dehydrogenase (NADP) | Glycerol 3-phosphate + NADP+ <=> Dihydroxyacetone phosphate + H+ + NADPH | cytosol | 1.1.1.94 | WP_027123104.1 | -
GLYK: Glycerol kinase | ATP + Glycerol => ADP + Glycerol 3-phosphate + H+ | cytosol | 2.7.1.30 | WP_027123275.1 | -
MAN6PI: Mannose-6-phosphate isomerase | D-Mannose 6-phosphate <=> D-Fructose 6-phosphate | cytosol | 5.3.1.8 | WP_027123146.1 | -
MLTG5: Maltodextrin glucosidase (maltoheptaose) | H2O + Maltoheptaose => D-Glucose + Maltohexaose | cytosol | 3.2.1.20 | WP_027123046.1 | -
MLTG4: Maltodextrin glucosidase (maltohexaose) | H2O + Maltohexaose => D-Glucose + Maltopentaose | cytosol | 3.2.1.20 | WP_027123046.1 | -
MLTG3: Maltodextrin glucosidase (maltopentaose) | H2O + Maltopentaose => D-Glucose + Maltotetraose | cytosol | 3.2.1.74 | WP_027123046.1 | -
MLTG2: Maltodextrin glucosidase (maltotetraose) | H2O + Maltotetraose => D-Glucose + Maltotriose | cytosol | - | WP_027123046.1 | -
MLTG1: Maltodextrin glucosidase (maltotriose) | H2O + Maltotriose => D-Glucose + Maltose | cytosol | 3.2.1.20 | WP_027123046.1 | -
MTI: Maltose trehalose isomerase | Trehalose <=> Maltose | cytosol | 5.4.99.16 | WP_051542220.1 | -
MLTP1: Maltodextrin phosphorylase (maltopentaose) | Maltopentaose + Phosphate <=> D-Glucose 1-phosphate + Maltotetraose | cytosol | 2.4.1.1 | - | -
MLTP3: Maltodextrin phosphorylase (maltoheptaose) | Maltoheptaose + Phosphate <=> D-Glucose 1-phosphate + Maltohexaose | cytosol | 2.4.1.1 | - | -
PGMT: Phosphoglucomutase | D-Glucose 1-phosphate <=> D-Glucose 6-phosphate | cytosol | 5.4.2.5 | WP_027123237.1 | -
MMM: Methylmalonyl-CoA mutase | Succinyl-CoA => (S)-Methylmalonyl-CoA | cytosol | - | - | -
PPM: Phosphopentomutase | Alpha-D-Ribose 1-phosphate <=> Alpha-D-Ribose 5-phosphate | cytosol | 5.4.2, 5.4.2.2, 5.4.2.7 | WP_027123471.1 | -
PPM2: Phosphopentomutase 2 (deoxyribose) | 2-Deoxy-D-ribose 1-phosphate <=> 2-Deoxy-D-ribose 5-phosphate | cytosol | 5.4.2.7 | WP_027123471.1 | -
DRPA: Deoxyribose-phosphate aldolase | 2-Deoxy-D-ribose 5-phosphate => Acetaldehyde + Glyceraldehyde 3-phosphate | cytosol | 4.1.2.4 | WP_027123228.1 | -
R5PPpp: Ribose 5-phosphate phosphatase | H2O + Alpha-D-Ribose 5-phosphate => Phosphate + D-Ribose | periplasm | - | - | -
RBK: Ribokinase | ATP + D-Ribose => ADP + H+ + Alpha-D-Ribose 5-phosphate | cytosol | 2.7.1.15 | - | -
SUCR: Sucrose hydrolyzing enzyme | H2O + Sucrose => D-Fructose + D-Glucose | cytosol | 3.2.1.48 | WP_027123046.1 | -
HEX7: Hexokinase (D-fructose:ATP) | ATP + D-Fructose => ADP + D-Fructose 6-phosphate + H+ | cytosol | 2.7.1.4 | - | -
TRE6PH: Trehalose-6-phosphate hydrolase | H2O + Alpha,alpha'-Trehalose 6-phosphate => D-Glucose 6-phosphate + D-Glucose | cytosol | 3.2.1.93 | WP_027123046.1 or WP_051542220.1 | -
XYLK2: L-xylulokinase | ATP + L-Xylulose => ADP + H+ + L-Xylulose 5-phosphate | cytosol | 2.7.1.53 | - | -
X5PL3E: L-xylulose 5-phosphate 3-epimerase | L-Xylulose 5-phosphate => L-Ribulose 5-phosphate | cytosol | 5.1.3.22 | WP_027123161.1 or WP_084477564.1 | -
RBP4E: L-ribulose-phosphate 4-epimerase | L-Ribulose 5-phosphate <=> D-Xylulose 5-phosphate | cytosol | 5.1.3.4 | WP_084477564.1 | -
ACCOAL: Acetate-CoA ligase (ADP-forming) | ATP + CoA + Propionate (n-C3:0) => ADP + Phosphate + Propanoyl-CoA | cytosol | 6.2.1.13 | - | -
PTA2: Phosphate acetyltransferase | Phosphate + Propanoyl-CoA => CoA + Propanoyl phosphate | cytosol | 2.3.1.8 | WP_027123381.1 | -
PPAKr: Propionate kinase | ADP + Propanoyl phosphate <=> ATP + Propionate (n-C3:0) | cytosol | 2.7.2.15 | WP_027123382.1 | -